Glycerophospholipid metabolism in Thermococcus chitonophagus

Class: Membrane lipid metabolism. Proteins placed by automatic annotation (unreviewed entries).

Member: geranylgeranylglycerol-phosphate geranylgeranyltransferase (EC 2.5.1.42). Genes: ubiA (A3L04_00575, A0A170S9X8)
  sn-3-O-(geranylgeranyl)glycerol 1-phosphate + (2E,6E,10E)-geranylgeranyl diphosphate = 2,3-bis-O-(geranylgeranyl)-sn-glycerol 1-phosphate + diphosphate [RHEA:18109]
Member: sn-glycerol-1-phosphate dehydrogenase (EC 1.1.1.261). Genes: egsA (A3L04_07835, A0A170SR34)
  sn-glycerol 1-phosphate + NAD(+) = dihydroxyacetone phosphate + NADH + H(+) [RHEA:21412]
  sn-glycerol 1-phosphate + NADP(+) = dihydroxyacetone phosphate + NADPH + H(+) [RHEA:21416]
Member: phosphoglycerol geranylgeranyltransferase (EC 2.5.1.41). Genes: A3L04_06655 (A0A2Z2N6T5)
  sn-glycerol 1-phosphate + (2E,6E,10E)-geranylgeranyl diphosphate = sn-3-O-(geranylgeranyl)glycerol 1-phosphate + diphosphate [RHEA:23404]
Member: CDP-2,3-bis-(O-geranylgeranyl)-sn-glycerol synthase (EC 2.7.7.67). Genes: carS (A3L04_09680, A0A160VSV1)
  2,3-bis-O-(geranylgeranyl)-sn-glycerol 1-phosphate + CTP + H(+) = CDP-2,3-bis-O-(geranylgeranyl)-sn-glycerol + diphosphate [RHEA:25690]
Member. Genes: A3L04_01580 (A0A160VQI4)
  a 2,3-bis-O-phytanyl-sn-glycerol 1-phospholipid + 8 A = a 2,3-bis-O-(geranylgeranyl)-sn-glycerol 1-phospholipid + 8 AH2 [RHEA:64376]
  CDP-2,3-bis-O-(geranylgeranyl)-sn-glycerol + 8 AH2 = CDP-2,3-bis-O-(phytanyl)-sn-glycerol + 8 A [RHEA:84207]
  archaetidylserine + 8 AH2 = 2,3-bis-O-phytanyl-sn-glycero-3-phospho-L-serine + 8 A [RHEA:84215]
  2,3-bis-O-(phytanyl)-sn-glycerol 1-phosphate + 8 A = 2,3-bis-O-(geranylgeranyl)-sn-glycerol 1-phosphate + 8 AH2 [RHEA:64368]
